Pathway: Riboflavin metabolism - Pseudoduganella umbonata
KEGG pathway mum00740
Organism: Pseudoduganella umbonata (Prokaryotes > Bacteria > Betaproteobacteria > Pseudoduganella)
Genes are placed on KEGG's reference pathway by orthology. The organism may not use every step.
Class: Metabolism > Metabolism of cofactors and vitamins

## Riboflavin biosynthesis, plants and bacteria, GTP => riboflavin/FMN/FAD (module M00125, complete in this genome)
(1) GTP => 2,5-Diamino-6-(5-phospho-D-ribosylamino)pyrimidin-4(3H)-one. GTP + 4 H2O <=> Formate + 2,5-Diamino-6-(5-phospho-D-ribosylamino)pyrimidin-4(3H)-one + 2 Orthophosphate (R00425, EC 3.5.4.25). Catalysed by GTP cyclohydrolase II: ribA (FCL38_11995); 3,4-dihydroxy 2-butanone 4-phosphate synthase / GTP cyclohydrolase II: ribB (FCL38_29060).
(2) 2,5-Diamino-6-(5-phospho-D-ribosylamino)pyrimidin-4(3H)-one => 5-Amino-6-(5'-phosphoribosylamino)uracil. 2,5-Diamino-6-(5-phospho-D-ribosylamino)pyrimidin-4(3H)-one + H2O <=> 5-Amino-6-(5'-phosphoribosylamino)uracil + Ammonia (R03459, EC 3.5.4.26). Catalysed by diaminohydroxyphosphoribosylaminopyrimidine deaminase / 5-amino-6-(5-phosphoribosylamino)uracil reductase: ribD (FCL38_29020).
(3) 5-Amino-6-(5'-phosphoribosylamino)uracil => 5-Amino-6-(5'-phospho-D-ribitylamino)uracil. 5-Amino-6-(5'-phospho-D-ribitylamino)uracil + NADP+ <=> 5-Amino-6-(5'-phosphoribosylamino)uracil + NADPH + H+ (R03458, EC 1.1.1.193). Catalysed by diaminohydroxyphosphoribosylaminopyrimidine deaminase / 5-amino-6-(5-phosphoribosylamino)uracil reductase: ribD.
(4) 5-Amino-6-(5'-phospho-D-ribitylamino)uracil => 5-Amino-6-(1-D-ribitylamino)uracil. 5-Amino-6-(5'-phospho-D-ribitylamino)uracil + H2O <=> 5-Amino-6-(1-D-ribitylamino)uracil + Orthophosphate (R07280, EC 3.1.3.104). Catalysed by FMN hydrolase / 5-amino-6-(5-phospho-D-ribitylamino)uracil phosphatase: FCL38_18110.
(5) New starting compound: D-Ribulose 5-phosphate => L-3,4-Dihydroxybutan-2-one 4-phosphate. D-Ribulose 5-phosphate <=> L-3,4-Dihydroxybutan-2-one 4-phosphate + Formate (R07281, EC 4.1.99.12). Catalysed by 3,4-dihydroxy 2-butanone 4-phosphate synthase: ribB (FCL38_11655); 3,4-dihydroxy 2-butanone 4-phosphate synthase / GTP cyclohydrolase II: ribB.
(6) 5-Amino-6-(1-D-ribitylamino)uracil + L-3,4-Dihydroxybutan-2-one 4-phosphate => 6,7-Dimethyl-8-(D-ribityl)lumazine. 5-Amino-6-(1-D-ribitylamino)uracil + L-3,4-Dihydroxybutan-2-one 4-phosphate <=> 6,7-Dimethyl-8-(D-ribityl)lumazine + 2 H2O + Orthophosphate (R04457, EC 2.5.1.78). Catalysed by 6,7-dimethyl-8-ribityllumazine synthase: FCL38_29065.
(7) 6,7-Dimethyl-8-(D-ribityl)lumazine => Riboflavin. 2 6,7-Dimethyl-8-(D-ribityl)lumazine <=> Riboflavin + 5-Amino-6-(1-D-ribitylamino)uracil (R00066, EC 2.5.1.9). Catalysed by riboflavin synthase: FCL38_29025.
(8) Riboflavin => FMN. ATP + Riboflavin <=> ADP + FMN (R00549, EC 2.7.1.26). Catalysed by riboflavin kinase / FMN adenylyltransferase: FCL38_14410.
(9) FMN => FAD. ATP + FMN <=> Diphosphate + FAD (R00161, EC 2.7.7.2). Catalysed by riboflavin kinase / FMN adenylyltransferase: FCL38_14410.

## Further reactions
  FMN => Riboflavin. FMN + H2O <=> Riboflavin + Orthophosphate (R00548, EC 3.1.3.102). Catalysed by FMN hydrolase / 5-amino-6-(5-phospho-D-ribitylamino)uracil phosphatase: FCL38_18110.
  Reduced FMN => Dimethylbenzimidazole. Reduced FMN + Oxygen <=> Dimethylbenzimidazole + D-Erythrose 4-phosphate + H2O (R09083, EC 1.13.11.79). Catalysed by 5,6-dimethylbenzimidazole synthase: bluB (FCL38_30330).
  Dimethylallyl phosphate + Reduced FMN => Prenylated FMNH2. Dimethylallyl phosphate + Reduced FMN <=> Prenylated FMNH2 + Orthophosphate (R11225, EC 2.5.1.129). Catalysed by flavin prenyltransferase: FCL38_19910.
  FMN => Reduced FMN. Reduced FMN + NADP+ <=> FMN + NADPH + H+ (R05706, EC 1.5.1.38). Catalysed by FMN reductase: ssuE (FCL38_09535), FCL38_30245.
  Dimethylallyl diphosphate => Dimethylallyl phosphate. Dimethylallyl diphosphate + H2O <=> Dimethylallyl phosphate + Orthophosphate (R12896, EC 3.6.1.-). Catalysed by ADP-ribose diphosphatase: FCL38_12055.

## Modules complete in this genome
  Riboflavin biosynthesis, plants and bacteria, GTP => riboflavin/FMN/FAD (M00125)
